GMP biosynthesis via salvage pathway in Bradyrhizobium betae

Class: Purine metabolism. Proteins placed by automatic annotation (unreviewed entries).

Sub-pathway: GMP from guanine
Step 1 of 1: hypoxanthine phosphoribosyltransferase (EC 2.4.2.8); xanthine phosphoribosyltransferase (EC 2.4.2.22). Genes: gpt (B5V03_06435, A0A4Q1VHC1)
  IMP + diphosphate = hypoxanthine + 5-phospho-alpha-D-ribose 1-diphosphate [RHEA:17973]
  GMP + diphosphate = guanine + 5-phospho-alpha-D-ribose 1-diphosphate [RHEA:25424]
  XMP + diphosphate = xanthine + 5-phospho-alpha-D-ribose 1-diphosphate [RHEA:10800]
